# Multi-process regulation > circadian clock system > morning element regulation > repression factor (CHE)

Organism: Cucumis sativus
Source: MapMan bin assignment (MapMan store resource 536)

Genes assigned to this bin (2):
- csav3_5g020710
- csav3_5g006010

Identifier: 27.1.5.3
Parent bin: Multi-process regulation > circadian clock system > morning element regulation
